Path2Models BMID000000140961: Insect hormone biosynthesis
Organism: Burkholderia multivorans (strain ATCC 17616 / 249)
1 reaction.
The model assigns no subsystems; reactions are grouped by the KEGG pathway of their KEGG reaction, so a group may be only a fragment of its pathway. Arrows are two-way because the pipeline did not curate directions.

1. 2-trans,6-trans-farnesol:NADP+ 1-oxidoreductase, EC 1.1.1.216
   H(+) + (2E,6E)-farnesal + NADPH ⇌ (2E,6E)-farnesol + NADP(+)  (intracellular)